Aminoacyl-tRNA biosynthesis - Thermoanaerobacter brockii
KEGG pathway tbo00970
Organism: Thermoanaerobacter brockii (Prokaryotes > Bacteria > Clostridia > Thermoanaerobacter)
The steps and any description are KEGG's general ones. This genome's genes are matched to them by orthology.
Class: Genetic Information Processing > Translation

Reactions:
  L-Tyrosine => L-Tyrosyl-tRNA(Tyr). ATP + L-Tyrosine + tRNA(Tyr) <=> AMP + Diphosphate + L-Tyrosyl-tRNA(Tyr) (R02918, EC 6.1.1.1). Catalysed by tyrosyl-tRNA synthetase: Thebr_0115.
  L-Alanine => L-Alanyl-tRNA. ATP + L-Alanine + tRNA(Ala) <=> AMP + Diphosphate + L-Alanyl-tRNA (R03038, EC 6.1.1.7). Catalysed by alanyl-tRNA synthetase: Thebr_1079.
  L-Arginine => L-Arginyl-tRNA(Arg). ATP + L-Arginine + tRNA(Arg) <=> AMP + Diphosphate + L-Arginyl-tRNA(Arg) (R03646, EC 6.1.1.19). Catalysed by arginyl-tRNA synthetase: Thebr_0195.
  L-Asparaginyl-tRNA(Asn) => L-Aspartyl-tRNA(Asn). L-Asparaginyl-tRNA(Asn) + L-Glutamate + Orthophosphate + ADP <=> L-Aspartyl-tRNA(Asn) + L-Glutamine + ATP + H2O (R04212, EC 6.3.5.6). Catalysed by aspartyl-tRNA(Asn)/glutamyl-tRNA(Gln) amidotransferase subunit A: Thebr_1733; aspartyl-tRNA(Asn)/glutamyl-tRNA(Gln) amidotransferase subunit B: Thebr_1732; aspartyl-tRNA(Asn)/glutamyl-tRNA(Gln) amidotransferase subunit C: Thebr_1734.
  L-Cysteine => L-Cysteinyl-tRNA(Cys). ATP + L-Cysteine + tRNA(Cys) <=> AMP + Diphosphate + L-Cysteinyl-tRNA(Cys) (R03650, EC 6.1.1.16). Catalysed by cysteinyl-tRNA synthetase: Thebr_0363.
  L-Glutamate => L-Glutamyl-tRNA(Gln). ATP + L-Glutamate + tRNA(Gln) <=> AMP + Diphosphate + L-Glutamyl-tRNA(Gln) (R03651, EC 6.1.1.24). Catalysed by nondiscriminating glutamyl-tRNA synthetase: Thebr_0361.
  Glutaminyl-tRNA => L-Glutamyl-tRNA(Gln). Glutaminyl-tRNA + L-Glutamate + Orthophosphate + ADP <=> L-Glutamyl-tRNA(Gln) + L-Glutamine + ATP + H2O (R03905, EC 6.3.5.7). Catalysed by aspartyl-tRNA(Asn)/glutamyl-tRNA(Gln) amidotransferase subunit A: Thebr_1733; aspartyl-tRNA(Asn)/glutamyl-tRNA(Gln) amidotransferase subunit B: Thebr_1732; aspartyl-tRNA(Asn)/glutamyl-tRNA(Gln) amidotransferase subunit C: Thebr_1734.
  Glycine => Glycyl-tRNA(Gly). ATP + Glycine + tRNA(Gly) <=> AMP + Diphosphate + Glycyl-tRNA(Gly) (R03654, EC 6.1.1.14). Catalysed by glycyl-tRNA synthetase: Thebr_1389.
  L-Histidine => L-Histidyl-tRNA(His). ATP + L-Histidine + tRNA(His) <=> AMP + Diphosphate + L-Histidyl-tRNA(His) (R03655, EC 6.1.1.21). Catalysed by histidyl-tRNA synthetase: Thebr_1062.
  L-Isoleucine => L-Isoleucyl-tRNA(Ile). ATP + L-Isoleucine + tRNA(Ile) <=> AMP + Diphosphate + L-Isoleucyl-tRNA(Ile) (R03656, EC 6.1.1.5). Catalysed by isoleucyl-tRNA synthetase: Thebr_0899.
  L-Leucine => L-Leucyl-tRNA. ATP + L-Leucine + tRNA(Leu) <=> AMP + Diphosphate + L-Leucyl-tRNA (R03657, EC 6.1.1.4). Catalysed by leucyl-tRNA synthetase: Thebr_2003.
  L-Lysine => L-Lysyl-tRNA. ATP + L-Lysine + tRNA(Lys) <=> AMP + Diphosphate + L-Lysyl-tRNA (R03658, EC 6.1.1.6). Catalysed by lysyl-tRNA synthetase, class II: Thebr_0328.
  L-Methionine => L-Methionyl-tRNA. ATP + L-Methionine + tRNA(Met) <=> AMP + Diphosphate + L-Methionyl-tRNA (R03659, EC 6.1.1.10). Catalysed by methionyl-tRNA synthetase: Thebr_2184.
  L-Methionyl-tRNA + 10-Formyltetrahydrofolate <=> Tetrahydrofolate + N-Formylmethionyl-tRNA (R03940, EC 2.1.2.9). Catalysed by methionyl-tRNA formyltransferase: Thebr_1348.
  L-Phenylalanine => L-Phenylalanyl-tRNA(Phe). ATP + L-Phenylalanine + tRNA(Phe) <=> AMP + Diphosphate + L-Phenylalanyl-tRNA(Phe) (R03660, EC 6.1.1.20). Catalysed by phenylalanyl-tRNA synthetase alpha chain: Thebr_0794; phenylalanyl-tRNA synthetase beta chain: Thebr_0795.
  L-Proline => L-Prolyl-tRNA(Pro). ATP + L-Proline + tRNA(Pro) <=> AMP + Diphosphate + L-Prolyl-tRNA(Pro) (R03661, EC 6.1.1.15). Catalysed by prolyl-tRNA synthetase: Thebr_0359.
  L-Serine => L-Seryl-tRNA(Ser). ATP + L-Serine + tRNA(Ser) <=> AMP + Diphosphate + L-Seryl-tRNA(Ser) (R03662, EC 6.1.1.11). Catalysed by seryl-tRNA synthetase: Thebr_0029.
  L-Threonine => L-Threonyl-tRNA(Thr). ATP + L-Threonine + tRNA(Thr) <=> AMP + Diphosphate + L-Threonyl-tRNA(Thr) (R03663, EC 6.1.1.3). Catalysed by threonyl-tRNA synthetase: Thebr_0787.
  L-Tryptophan => L-Tryptophanyl-tRNA(Trp). ATP + L-Tryptophan + tRNA(Trp) <=> AMP + Diphosphate + L-Tryptophanyl-tRNA(Trp) (R03664, EC 6.1.1.2). Catalysed by tryptophanyl-tRNA synthetase: Thebr_1297.
  L-Valine => L-Valyl-tRNA(Val). ATP + L-Valine + tRNA(Val) <=> AMP + Diphosphate + L-Valyl-tRNA(Val) (R03665, EC 6.1.1.9). Catalysed by valyl-tRNA synthetase: Thebr_1566.
  L-Aspartate => L-Aspartyl-tRNA(Asp). tRNA(Asp) + L-Aspartate + ATP <=> L-Aspartyl-tRNA(Asp) + Diphosphate + AMP (R05577, EC 6.1.1.12). Catalysed by aspartyl-tRNA synthetase: Thebr_1063.
  L-Glutamate => L-Glutamyl-tRNA(Glu). tRNA(Glu) + L-Glutamate + ATP <=> L-Glutamyl-tRNA(Glu) + Diphosphate + AMP (R05578, EC 6.1.1.17, 6.1.1.24). Catalysed by glutamyl-tRNA synthetase: Thebr_1454; nondiscriminating glutamyl-tRNA synthetase: Thebr_0361.
  L-Serine => L-Seryl-tRNA(Sec). ATP + L-Serine + tRNA(Sec) <=> AMP + Diphosphate + L-Seryl-tRNA(Sec) (R08218, EC 6.1.1.11). Catalysed by seryl-tRNA synthetase: Thebr_0029.

Other genes on the map:
  Thebr_R0010: tRNA-Ala [K14218]
  Thebr_R0033: tRNA-Ala [K14218]
  Thebr_R0041: tRNA-Ala [K14218]
  Thebr_R0003: tRNA-Arg [K14219]
  Thebr_R0021: tRNA-Arg [K14219]
  Thebr_R0049: tRNA-Arg [K14219]
  Thebr_R0055: tRNA-Arg [K14219]
  Thebr_R0057: tRNA-Arg [K14219]
  Thebr_R0013: tRNA-Asn [K14220]
  Thebr_R0023: tRNA-Asn [K14220]
  Thebr_R0065: tRNA-Asn [K14220]
  Thebr_R0016: tRNA-Asp [K14221]
  Thebr_R0029: tRNA-Asp [K14221]
  Thebr_R0032: tRNA-Cys [K14222]
  Thebr_R0043: tRNA-Gln [K14223]
  Thebr_R0053: tRNA-Gln [K14223]
  Thebr_R0007: tRNA-Glu [K14224]
  Thebr_R0014: tRNA-Glu [K14224]
  Thebr_R0044: tRNA-Glu [K14224]
  Thebr_R0031: tRNA-Gly [K14225]
  Thebr_R0050: tRNA-Gly [K14225]
  Thebr_R0056: tRNA-Gly [K14225]
  Thebr_R0064: tRNA-Gly [K14225]
  Thebr_R0054: tRNA-His [K14226]
  Thebr_R0011: tRNA-Ile [K14227]
  Thebr_R0004: tRNA-Leu [K14228]
  Thebr_R0036: tRNA-Leu [K14228]
  Thebr_R0045: tRNA-Leu [K14228]
  Thebr_R0047: tRNA-Leu [K14228]
  Thebr_R0051: tRNA-Leu [K14228]
  Thebr_R0020: tRNA-Lys [K14229]
  Thebr_R0048: tRNA-Lys [K14229]
  Thebr_R0052: tRNA-Lys [K14229]
  Thebr_R0005: tRNA-Met [K14230]
  Thebr_R0006: tRNA-Met [K14230]
  Thebr_R0015: tRNA-Met [K14230]
  Thebr_R0024: tRNA-Met [K14230]
  Thebr_R0017: tRNA-Phe [K14231]
  Thebr_R0030: tRNA-Phe [K14231]
  Thebr_R0034: tRNA-Pro [K14232]
  Thebr_R0046: tRNA-Pro [K14232]
  Thebr_R0060: tRNA-Pro [K14232]
  Thebr_R0001: tRNA-Ser [K14233]
  Thebr_R0002: tRNA-Ser [K14233]
  Thebr_R0070: tRNA-Ser [K14233]
  Thebr_R0071: tRNA-Ser [K14233]
  Thebr_R0008: tRNA-Thr [K14234]
  Thebr_R0018: tRNA-Thr [K14234]
  Thebr_R0072: tRNA-Thr [K14234]
  Thebr_R0035: tRNA-Trp [K14235]
  Thebr_R0019: tRNA-Tyr [K14236]
  Thebr_R0058: tRNA-Tyr [K14236]
  Thebr_R0026: tRNA-Val [K14237]
  Thebr_R0027: tRNA-Val [K14237]
  Thebr_R0028: tRNA-Val [K14237]
  Thebr_R0059: tRNA-Val [K14237]
